Organism: Silvimonas soli 17-6, genome GCF_030035605.1 (Betaproteobacteria); 1 of 7 orthologous groups of one pathway present.

- DotG, Type IVB secretion/DNA transfer system protein DotG/IcmE, contains pentapeptide repeats (COG1357): N7220_RS12880 (WP_283147925.1, 233 aa)
Not found in this genome: DotC (COG6034), DotD (COG6035), DotE (COG6036), DotF (COG6037), DotH (COG6038), DotN (COG6039)

Pathway or system: Type IVB secretion/DNA transfer system.
